Protein biosynthesis > ribosome biogenesis > small ribosomal subunit (SSU) > SSU proteome > component RPS29
Oryza brachyantha, MapMan bin assignment (PLAZA 5.0)

Identifier: 17.1.3.1.31
Parent bin: Protein biosynthesis > ribosome biogenesis > small ribosomal subunit (SSU) > SSU proteome

Genes assigned to this bin (3):
- OB03G42730
- OB11G25490
- OB12G21020
